EMBL GEMs Afipia felis ATCC 53690: Fatty acid activation
Organism: Afipia felis ATCC 53690
3 reactions and 3 genes.
The model file names no subsystems; reactions are grouped by the subsystem or pathway that their identifiers have in BiGG, VMH, KEGG or MetaCyc, so a group may be only a fragment of its pathway.

1. Fatty acid  CoA ligase  hexadecanoate (FACOAL160), EC 6.2.1.3
   ATP + Coenzyme A + Hexadecanoate (n-C16:0) → AMP + Palmitoyl-CoA (n-C16:0CoA) + Diphosphate  (cytosol)
   Genes: WP_002717721.1 or WP_002717732.1 or WP_002718542.1

2. Fatty acid  CoA ligase  hexadecenoate (FACOAL161)
   ATP + Coenzyme A + Hexadecenoate (n-C16:1) → AMP + Hexadecenoyl-CoA (n-C16:1CoA) + Diphosphate  (cytosol)
   Genes: WP_002717732.1 or WP_002718542.1

3. Fatty acid  CoA ligase  octadecenoate (FACOAL181)
   ATP + Coenzyme A + Octadecenoate (n-C18:1) → AMP + Octadecenoyl-CoA (n-C18:1CoA) + Diphosphate  (cytosol)
   Genes: WP_002717732.1 or WP_002718542.1

Genes: WP_002717721.1, WP_002717732.1, WP_002718542.1